# Sulfur metabolism - Staphylococcus simiae
KEGG pathway ssim00920
Organism: Staphylococcus simiae (Prokaryotes > Bacteria > Bacilli > Staphylococcus)
Derived from the reference map by orthology, which does not show that the pathway is active here.
Class: Metabolism > Energy metabolism

Sulfur is an essential element for life and the metabolism of organic sulfur compounds plays an important role in the global sulfur cycle. Sulfur occurs in various oxidation states ranging from +6 in sulfate to -2 in sulfide (H2S). Sulfate reduction can occur in both an energy consuming assimilatory pathway and an energy producing dissimilatory pathway. The assimilatory pathway, which is found in a wide range of organisms, produces reduced sulfur compounds for the biosynthesis of S-containing amino acids and does not lead to direct excretion of sulfide. In the dissimilatory pathway, which is restricted to obligatory anaerobic bacterial and archaeal lineages, sulfate (or sulfur) is the terminal electron acceptor of the respiratory chain producing large quantities of inorganic sulfide. Both pathways start from the activation of sulfate by reaction with ATP to form adenylyl sulfate (APS). In the assimilatory pathway APS is converted to 3'-phosphoadenylyl sulfate (PAPS) and then reduced to sulfite, and sulfite is further reduced to sulfide by the assimilatory sulfite reductase. In the dissimilatory pathway APS is directly reduced to sulfite, and sulfite is further reduced to sulfide by the dissimilatory sulfite reductase. The capacity for oxidation of sulfur is quite widespread among bacteria and archaea, comprising phototrophs and chemolithoautotrophs. The SOX (sulfur-oxidation) system is a well-known sulfur oxidation pathway and is found in both photosynthetic and non-photosynthetic sulfur-oxidizing bacteria. Green sulfur bacteria and purple sulfur bacteria carry out anoxygenic photosynthesis with reduced sulfur compounds such as sulfide and elemental sulfur, as well as thiosulfate (in some species with the SOX system), as the electron donor for photoautotrophic growth. In some chemolithoautotrophic sulfur oxidizers (such as Thiobacillus denitrificans), it has been suggested that dissimilatory sulfur reduction enzymes operate in the reverse direction, forming a sulfur oxidation pathway from sulfite to APS and then to sulfate.

Cysteine biosynthesis, serine => cysteine (module M00021, complete in this genome):
1) L-Serine => O-Acetyl-L-serine. L-Serine + Acetyl-CoA <=> O-Acetyl-L-serine + CoA (R00586, EC 2.3.1.30). Catalysed by serine O-acetyltransferase: cysE (SAMEA4384339_0473).
2) O-Acetyl-L-serine + Hydrogen sulfide => L-Cysteine. O-Acetyl-L-serine + Hydrogen sulfide <=> L-Cysteine + Acetate (R00897, EC 2.5.1.47). Catalysed by cysteine synthase: cysK (SAMEA4384339_0439).

Further reactions:
  Sulfite <=> Hydrogen sulfide. Hydrogen sulfide + 3 NADP+ + 3 H2O <=> Sulfite + 3 NADPH + 3 H+ (R00858, EC 1.8.1.2). Catalysed by sulfite reductase (NADPH) flavoprotein alpha-component: cysJ (SAMEA4384339_2426).
  Thiosulfate => Tetrathionate. 2 Thiosulfate + Decylubiquinone <=> Tetrathionate + Decylubiquinol (R07177, EC 1.8.5.2). Catalysed by thiosulfate dehydrogenase (quinone) large subunit: SAMEA4384339_0652.
  3'-Phosphoadenylyl sulfate => Adenylyl sulfate. 3'-Phosphoadenylyl sulfate + H2O <=> Adenylyl sulfate + Orthophosphate (R00508, EC 3.1.3.7). Catalysed by bifunctional oligoribonuclease and PAP phosphatase NrnA: nrnA (SAMEA4384339_1586).
  O-Succinyl-L-homoserine + Hydrogen sulfide => Succinate + L-Homocysteine. O-Succinyl-L-homoserine + Hydrogen sulfide <=> L-Homocysteine + Succinate (R01288, EC 2.5.1.48). Catalysed by cystathionine gamma-synthase: metI (SAMEA4384339_0316).
  L-Homocysteine => Hydrogen sulfide. L-Homocysteine + H2O <=> Hydrogen sulfide + Ammonia + 2-Oxobutanoate (R01283, EC 4.4.1.2). Catalysed by cystathionine gamma-lyase / homocysteine desulfhydrase: mccB (SAMEA4384339_0378).
  L-Homoserine => O-Succinyl-L-homoserine. Succinyl-CoA + L-Homoserine <=> CoA + O-Succinyl-L-homoserine (R01777, EC 2.3.1.46). Catalysed by homoserine O-acetyltransferase/O-succinyltransferase: metX (SAMEA4384339_0014).
  Alkanesulfonate => Sulfite. Alkanesulfonate + Reduced FMN + Oxygen <=> Aldehyde + FMN + Sulfite + H2O (R07210, EC 1.14.14.5). Catalysed by FMN reductase: ssuE (SAMEA4384339_0289).
  Methanesulfonic acid => Sulfite. Methanesulfonic acid + Reduced FMN + Oxygen <=> FMN + Sulfite + H2O + Formaldehyde (R10206, EC 1.14.14.34, 1.14.14.5). Catalysed by FMN reductase: ssuE.

Modules complete in this genome:
  Cysteine biosynthesis, serine => cysteine (M00021)
